AGORA2 Comamonas testosteroni CNB 2: Pentose and glucuronate interconversions
Organism: Comamonas testosteroni CNB 2
7 reactions and 13 genes.

1. 2,5-dioxopentanoate:NADP+ 5-oxidoreductase (25DOPOX), EC 1.2.1.3, 1.2.1.26
   2,5-Dioxopentanoate + H2O + NADP+ ⇌ 2-Oxoglutarate + 2 H+ + NADPH  (cytosol)
   Genes: (g.2973.peg.4949 or g.2973.peg.2446 or g.2973.peg.3134) or (g.2973.peg.4339 or g.2973.peg.2740)

2. arabinose-5-phosphate isomerase (A5PISO), EC 5.3.1.13
   D-ribulose 5-phosphate(2-) ⇌ D-Arabinose 5-phosphate  (cytosol)
   Genes: g.2973.peg.4598

3. L-arabinose isomerase (ARAI), EC 5.3.1.4
   L-arabinose ⇌ L-Ribulose  (cytosol)
   Genes: g.2973.peg.4609

4. D ribose aldose ketose isomerase (DRIBI)
   D-ribose ⇌ D-ribulose  (cytosol)
   Genes: g.2973.peg.182

5. L-ribulose-5-phosphate 3-epimerase (RB5PE), EC 5.1.3.22, 5.-.-.-
   L-Ribulose 5-phosphate ⇌ L-Xylulose 5-phosphate  (cytosol)
   Genes: 688245.4.4705_38.peg

6. UDPglucoseNAD+ oxidoreductase (UDPGDr), EC 1.1.1.22
   H2O + 2 NAD+ + UDPglucose ⇌ 3 H+ + 2 NADH + UDP-D-glucuronate  (cytosol)
   Genes: g.2973.peg.1895 or g.2973.peg.2533

7. xylose isomerase (XYLI1), EC 5.3.1.5
   aldehydo-D-xylose ⇌ D-xylulose  (cytosol)
   Genes: g.2973.peg.4902 or g.2973.peg.2500

Genes: g.2973.peg.4949, g.2973.peg.2446, g.2973.peg.3134, g.2973.peg.4339, g.2973.peg.2740, g.2973.peg.4598, g.2973.peg.4609, g.2973.peg.182, 688245.4.4705_38.peg, g.2973.peg.1895, g.2973.peg.2533, g.2973.peg.4902, g.2973.peg.2500